# Cysteine and methionine metabolism - Plectropomus leopardus (leopard coralgrouper)
KEGG pathway plep00270
Organism: Plectropomus leopardus (leopard coralgrouper) (Eukaryotes > Animals > Fishes > other Teleostei)
Genes are placed on KEGG's reference pathway by orthology. The organism may not use every step.
Class: Metabolism > Amino acid metabolism

Cysteine and methionine are sulfur-containing amino acids. Cysteine is synthesized from serine through different pathways in different organism groups. In bacteria and plants, cysteine is converted from serine (via acetylserine) by transfer of hydrogen sulfide. In animals, methionine-derived homocysteine is used as sulfur source and its condensation product with serine (cystathionine) is converted to cysteine. Cysteine is metabolized to pyruvate in multiple routes. Methionine is an essential amino acid, which animals cannot synthesize. In bacteria and plants, methionine is synthesized from aspartate. S-Adenosylmethionine (SAM), synthesized from methionine and ATP, is a methyl group donor in many important transfer reactions including DNA methylation for regulation of gene expression. SAM may also be used to regenerate methionine in the methionine salvage pathway.

[Methionine salvage pathway (module M00034, complete in this genome)]
Step 1: L-Methionine => S-Adenosyl-L-methionine. Orthophosphate + Diphosphate + S-Adenosyl-L-methionine <=> ATP + L-Methionine + H2O (R00177, EC 2.5.1.6). Catalysed by S-adenosylmethionine synthetase: mat2b (121939138), mat2ab (121944593), mat1a (121954429), 121958443, mat2aa (121959669).
Step 2: S-Adenosyl-L-methionine => S-Adenosylmethioninamine. S-Adenosyl-L-methionine + H+ <=> S-Adenosylmethioninamine + CO2 (R00178, EC 4.1.1.50). Catalysed by S-adenosylmethionine decarboxylase: amd1 (121955210).
Step 3: S-Adenosylmethioninamine => 5'-Methylthioadenosine. S-Adenosylmethioninamine + Putrescine <=> 5'-Methylthioadenosine + Spermidine (R01920, EC 2.5.1.16). Catalysed by spermidine synthase: srm (121946992).
Step 4: 5'-Methylthioadenosine => 5-Methylthio-D-ribose. Reaction R01401. No gene is listed for this step.
Step 5: 5-Methylthio-D-ribose => S-Methyl-5-thio-D-ribose 1-phosphate. Reaction R04143. No gene is listed for this step.
  Alternative to steps 4-5: 5'-Methylthioadenosine => S-Methyl-5-thio-D-ribose 1-phosphate. 5'-Methylthioadenosine + Orthophosphate <=> Adenine + S-Methyl-5-thio-D-ribose 1-phosphate (R01402, EC 2.4.2.28). Catalysed by 5'-methylthioadenosine phosphorylase: mtap (121942550); purine-nucleoside/S-methyl-5'-thioadenosine phosphorylase / adenosine deaminase: lacc1 (121948764).
Step 6: S-Methyl-5-thio-D-ribose 1-phosphate <=> S-Methyl-5-thio-D-ribulose 1-phosphate (R04420, EC 5.3.1.23). Catalysed by methylthioribose-1-phosphate isomerase: mri1 (121941789).
Step 7: S-Methyl-5-thio-D-ribulose 1-phosphate => 2,3-Diketo-5-methylthiopentyl-1-phosphate. S-Methyl-5-thio-D-ribulose 1-phosphate <=> 2,3-Diketo-5-methylthiopentyl-1-phosphate + H2O (R07392, EC 4.2.1.109). Catalysed by methylthioribulose-1-phosphate dehydratase: apip (121943209).
Step 8: 2,3-Diketo-5-methylthiopentyl-1-phosphate => 2-Hydroxy-3-keto-5-methylthiopentenyl-1-phosphate. Reaction R07393. No gene is listed for this step.
Step 9: 2-Hydroxy-3-keto-5-methylthiopentenyl-1-phosphate => 1,2-Dihydroxy-5-(methylthio)pent-1-en-3-one. Reaction R07394. No gene is listed for this step.
  Alternative to steps 8-9: 2,3-Diketo-5-methylthiopentyl-1-phosphate => 1,2-Dihydroxy-5-(methylthio)pent-1-en-3-one. 2,3-Diketo-5-methylthiopentyl-1-phosphate + H2O <=> 1,2-Dihydroxy-5-(methylthio)pent-1-en-3-one + Orthophosphate (R07395, EC 3.1.3.77). Catalysed by enolase-phosphatase E1: enoph1 (121960246), 121966438.
Step 10: 1,2-Dihydroxy-5-(methylthio)pent-1-en-3-one => 4-Methylthio-2-oxobutanoic acid. 1,2-Dihydroxy-5-(methylthio)pent-1-en-3-one + Oxygen <=> 4-Methylthio-2-oxobutanoic acid + Formate (R07364, EC 1.13.11.54). Catalysed by 1,2-dihydroxy-3-keto-5-methylthiopentene dioxygenase: adi1 (121953349).
Step 11: 4-Methylthio-2-oxobutanoic acid => L-Methionine. 4-Methylthio-2-oxobutanoic acid + L-Glutamate <=> L-Methionine + 2-Oxoglutarate (R07396, EC 2.6.1.5). Catalysed by tyrosine aminotransferase: tat (121950190).

[Methionine degradation (module M00035, complete in this genome)]
Step 1: L-Methionine => S-Adenosyl-L-methionine. Reaction R00177 (mat2b, mat2ab, mat1a, 121958443, mat2aa), as in step 1 of module M00034.
Step 2: S-Adenosyl-L-methionine => S-Adenosyl-L-homocysteine. S-Adenosyl-L-methionine + DNA cytosine <=> S-Adenosyl-L-homocysteine + 5-Methylcytosine in DNA (R04858, EC 2.1.1.37). Catalysed by DNA (cytosine-5)-methyltransferase 1: dnmt1 (121957142); DNA (cytosine-5)-methyltransferase 3: 121953434, 121955594; DNA (cytosine-5)-methyltransferase 3B: 121946515, dnmt3bb.1 (121946793), dnmt3ba (121946977).
Step 3: S-Adenosyl-L-homocysteine => L-Homocysteine. S-Adenosyl-L-homocysteine + H2O <=> Adenosine + L-Homocysteine (R00192, EC 3.13.2.1). Catalysed by adenosylhomocysteinase: ahcyl1 (121946939), 121950000, 121956352, ahcy (121960624), ahcyl2b (121961401).
Step 4: L-Serine + L-Homocysteine => L-Cystathionine. L-Serine + L-Homocysteine <=> L-Cystathionine + H2O (R01290, EC 4.2.1.22). Catalysed by cystathionine beta-synthase: 121962760.

[Further reactions]
  L-Cystathionine => L-Homocysteine. L-Cystathionine + H2O <=> L-Homocysteine + Ammonia + Pyruvate (R01286, EC 4.4.1.13). Catalysed by kynurenine---oxoglutarate transaminase / cysteine-S-conjugate beta-lyase / glutamine---phenylpyruvate transaminase: 121937997, 121941048, kyat1 (121959701), 121959912.
  L-Homocysteine => L-Methionine. 5-Methyltetrahydrofolate + L-Homocysteine <=> Tetrahydrofolate + L-Methionine (R00946, EC 2.1.1.13). Catalysed by 5-methyltetrahydrofolate--homocysteine methyltransferase: mtr (121959124).
  L-Cystathionine <=> L-Cysteine. L-Cystathionine + H2O <=> L-Cysteine + Ammonia + 2-Oxobutanoate (R01001, EC 4.4.1.1). Catalysed by cystathionine gamma-lyase: cth (121966044).
  4-Methylthio-2-oxobutanoic acid => L-Methionine. L-Methionine + H2O + Oxygen <=> 4-Methylthio-2-oxobutanoic acid + Ammonia + Hydrogen peroxide (R00648, EC 1.4.3.2). Catalysed by L-amino-acid oxidase: il4i1 (121943552), 121944726, 121962097, 121962098, 121962508, 121962509.
  S-Adenosyl-L-methionine => S-Adenosyl-L-homocysteine. S-Adenosyl-L-methionine + Glycine <=> S-Adenosyl-L-homocysteine + Sarcosine (R00367, EC 2.1.1.20). Catalysed by glycine N-methyltransferase: gnmt (121953867).
  S-Adenosylmethioninamine => 5'-Methylthioadenosine. S-Adenosylmethioninamine + Spermidine <=> 5'-Methylthioadenosine + Spermine (R02869, EC 2.5.1.22). Catalysed by spermine synthase: 121952586, 121952587.
  1,2-Dihydroxy-5-(methylthio)pent-1-en-3-one => 3-(Methylthio)propanoate. 1,2-Dihydroxy-5-(methylthio)pent-1-en-3-one + Oxygen <=> 3-(Methylthio)propanoate + Formate + CO (R07363, EC 1.13.11.53). Catalysed by 1,2-dihydroxy-3-keto-5-methylthiopentene dioxygenase: adi1.
  L-Homocysteine => L-Methionine. Betaine + L-Homocysteine <=> N,N-Dimethylglycine + L-Methionine (R02821, EC 2.1.1.5). Catalysed by betaine-homocysteine S-methyltransferase: 121944080, 121944246, 121944247, 121944389.
  L-Homocysteine => L-Methionine. S-Methyl-L-methionine + L-Homocysteine <=> 2 L-Methionine (R11063, EC 2.1.1.10). Catalysed by homocysteine S-methyltransferase: zgc:172121 (121940970).
  2-Oxobutanoate <=> (S)-2-Aminobutanoate. (S)-2-Aminobutanoate + 2-Oxoglutarate <=> 2-Oxobutanoate + L-Glutamate (R10991, EC 2.6.1.42). Catalysed by branched-chain amino acid aminotransferase: bcat2 (121956470), bcat1 (121961117).
  (S)-2-Aminobutanoate => gamma-L-Glutamyl-L-2-aminobutyrate. ATP + L-Glutamate + (S)-2-Aminobutanoate <=> ADP + Orthophosphate + gamma-L-Glutamyl-L-2-aminobutyrate (R10993, EC 6.3.2.2). Catalysed by glutamate---cysteine ligase catalytic subunit: gclc (121954449); glutamate---cysteine ligase regulatory subunit: gclm (121964028).
  gamma-L-Glutamyl-L-2-aminobutyrate => Ophthalmate. ATP + gamma-L-Glutamyl-L-2-aminobutyrate + Glycine <=> ADP + Orthophosphate + Ophthalmate (R10994, EC 6.3.2.3). Catalysed by glutathione synthase: gss (121946610), 121947025.
  2-Oxobutanoate <=> (S)-2-Aminobutanoate. L-Alanine + 2-Oxobutanoate <=> Pyruvate + (S)-2-Aminobutanoate (R10992, EC 2.6.1.44). Catalysed by alanine-glyoxylate transaminase / (R)-3-amino-2-methylpropionate-pyruvate transaminase: 121960191, 121960193.
  L-Cysteine <=> Pyruvate. L-Cysteine + H2O <=> Hydrogen sulfide + Pyruvate + Ammonia (R00782, EC 4.4.1.1, 4.4.1.13). Catalysed by kynurenine---oxoglutarate transaminase / cysteine-S-conjugate beta-lyase / glutamine---phenylpyruvate transaminase: 121937997, 121941048, kyat1, 121959912; cystathionine gamma-lyase: cth.
  L-Cysteine => 3-Sulfino-L-alanine. L-Cysteine + Oxygen <=> 3-Sulfino-L-alanine (R00893, EC 1.13.11.20). Catalysed by cysteine dioxygenase: cdo1 (121944996).
  3-Sulfino-L-alanine => 3-Sulfinylpyruvate. 3-Sulfino-L-alanine + 2-Oxoglutarate <=> 3-Sulfinylpyruvate + L-Glutamate (R02619, EC 2.6.1.1). Catalysed by aspartate aminotransferase, cytoplasmic: got1l1 (121944956), got1 (121954623), 121966597; aspartate aminotransferase, mitochondrial: 121956984.
  L-Cysteine <=> Mercaptopyruvate. L-Cysteine + 2-Oxoglutarate <=> Mercaptopyruvate + L-Glutamate (R00895, EC 2.6.1.3). Catalysed by cysteine transaminase: zgc:110843 (121948548), 121965729.
  Mercaptopyruvate => 3-Mercaptolactate. 3-Mercaptolactate + NAD+ <=> Mercaptopyruvate + NADH + H+ (R03104, EC 1.1.1.27). Catalysed by L-lactate dehydrogenase: ldhbb (121950079), ldha (121950728), ldhba (121961319).
  Mercaptopyruvate => Pyruvate. Mercaptopyruvate + Thioredoxin <=> Hydrogen sulfide + Pyruvate + Thioredoxin disulfide (R03105, EC 2.8.1.2). Catalysed by thiosulfate/3-mercaptopyruvate sulfurtransferase: 121940658, 121942659, 121956945, 121957083.
  L-Cysteine <=> Mercaptopyruvate. L-Cysteine + 2-Oxoglutarate <=> Mercaptopyruvate + Glutamate (R00896, EC 2.6.1.1). Catalysed by aspartate aminotransferase, cytoplasmic: got1l1, got1, 121966597; aspartate aminotransferase, mitochondrial: 121956984.
  L-Cysteate <=> 3-Sulfopyruvate. L-Cysteate + 2-Oxoglutarate <=> 3-Sulfopyruvate + L-Glutamate (R02433, EC 2.6.1.1). Catalysed by aspartate aminotransferase, cytoplasmic: got1l1, got1, 121966597; aspartate aminotransferase, mitochondrial: 121956984.
  L-Cystine => Thiocysteine. L-Cystine + H2O <=> Pyruvate + Ammonia + Thiocysteine (R02408, EC 4.4.1.1, 4.4.1.13). Catalysed by kynurenine---oxoglutarate transaminase / cysteine-S-conjugate beta-lyase / glutamine---phenylpyruvate transaminase: 121937997, 121941048, kyat1, 121959912; cystathionine gamma-lyase: cth.
  L-Serine => Dehydroalanine. L-Serine <=> Dehydroalanine + H2O (R00590, EC 4.3.1.17). Catalysed by L-serine/L-threonine ammonia-lyase: 121944115, sdsl (121954146).
  O-Phospho-L-serine <=> 3-Phosphonooxypyruvate. O-Phospho-L-serine + 2-Oxoglutarate <=> 3-Phosphonooxypyruvate + L-Glutamate (R04173, EC 2.6.1.52). Catalysed by phosphoserine aminotransferase: psat1 (121944369).
  3-Phosphonooxypyruvate <=> 3-Phospho-D-glycerate. 3-Phospho-D-glycerate + NAD+ <=> 3-Phosphonooxypyruvate + NADH + H+ (R01513, EC 1.1.1.95). Catalysed by D-3-phosphoglycerate dehydrogenase / 2-oxoglutarate reductase: phgdh (121949283).
  (2R)-3-Sulfolactate <=> 3-Sulfopyruvate. (2R)-3-Sulfolactate + NAD+ <=> 3-Sulfopyruvate + NADH + H+ (R07136, EC 1.1.1.37). Catalysed by malate dehydrogenase: mdh1ab (121954839); malate dehydrogenase: mdh2 (121945612).

[Compounds on the reference map, across all species]
S-Adenosyl-L-methionine; S-Adenosyl-L-homocysteine; Pyruvate; L-Alanine; L-Aspartate; Glutathione; Sulfate; L-Serine; L-Methionine; Sulfite; L-Cysteine; 2-Oxobutanoate; L-Homocysteine; 5'-Methylthioadenosine; 3-Phospho-D-glycerate; L-Homoserine; Hydrogen sulfide; Methanethiol; L-Aspartate 4-semialdehyde; L-Cystine; L-Cysteate; 3-Sulfino-L-alanine; D-Cysteine; Mercaptopyruvate; O-Acetyl-L-serine; O-Phospho-L-serine; O-Acetyl-L-homoserine; O-Phospho-L-homoserine; O-Succinyl-L-homoserine; S-Adenosylmethioninamine; 4-Methylthio-2-oxobutanoic acid; 1-Aminocyclopropane-1-carboxylate; L-Homocystine; Thiocysteine; Dehydroalanine; L-Cystathionine; (S)-2-Aminobutanoate; L-Methionine S-oxide; 4-Phospho-L-aspartate; 5-Methylthio-D-ribose; N-Formylmethionine; 3-Phosphonooxypyruvate; S-Inosyl-L-homocysteine; S-Ribosyl-L-homocysteine; S-Methyl-5-thio-D-ribose 1-phosphate; S-Methyl-5-thio-D-ribulose 1-phosphate; Nicotianamine; Aminoacyl-L-methionine; S-Glutathionyl-L-cysteine; 3-Sulfinylpyruvate; 3-Sulfopyruvate; 3-Mercaptolactate; S-Sulfo-L-cysteine; Ethylene; 3-(Methylthio)propanoate; Sulfur dioxide; 1-Deoxy-D-xylulose 5-phosphate; HSO3-; (S)-3-Sulfolactate; (2R)-3-Sulfolactate; 1,2-Dihydroxy-5-(methylthio)pent-1-en-3-one; 2,3-Diketo-5-methylthiopentyl-1-phosphate; 2-Hydroxy-3-keto-5-methylthiopentenyl-1-phosphate; N-Acyl-L-homoserine lactone; 5'-S-Methyl-5'-thioinosine; gamma-L-Glutamyl-L-2-aminobutyrate; Ophthalmate; S-Methyl-1-thio-D-xylulose 5-phosphate

[Modules complete in this genome]
  Methionine degradation (M00035)
  Methionine salvage pathway (M00034)
  Cysteine biosynthesis, homocysteine + serine => cysteine (M00338)

[Related pathways]
  Glycolysis / Gluconeogenesis; Alanine, aspartate and glutamate metabolism; Glycine, serine and threonine metabolism; Valine, leucine and isoleucine biosynthesis; Taurine and hypotaurine metabolism; Glutathione metabolism; Pyruvate metabolism; Propanoate metabolism; Pantothenate and CoA biosynthesis; Terpenoid backbone biosynthesis; Sulfur metabolism
